EMBL GEMs Streptobacillus felis 131000547: genome-scale metabolic model of Streptobacillus felis 131000547
Built automatically with CarveMe from the RefSeq genome (Machado et al. 2018, PMID 30192979).

The model has 954 reactions, 734 metabolites and 305 genes. Metabolites by compartment: cytosol 446, extracellular space 148, periplasm 140.
The model file names no subsystems; reactions are grouped by the subsystem or pathway that their identifiers have in BiGG, VMH, KEGG or MetaCyc, so a group may be only a fragment of its pathway.

Subsystems (reactions, genes):
- Exchange and demand reactions: 147, 0
- Transport, Inner Membrane: 94, 19
- Nucleotide Salvage Pathway: 88, 36
- Glycerophospholipid metabolism: 71, 8
- Transport, Outer Membrane Porin: 67, 3
- Transport: 64, 55
- Alternate Carbon Metabolism: 56, 40
- Cell Envelope Biosynthesis: 41, 17
- Cofactor and Prosthetic Group Biosynthesis: 38, 22
- Transport, extracellular: 32, 7
- Purine and Pyrimidine Biosynthesis: 22, 19
- Glycolysis / Gluconeogenesis: 22, 21
- Inorganic Ion Transport and Metabolism: 11, 9
- Transport, Outer Membrane: 10, 1
- Murein Recycling: 10, 4
- Methionine Metabolism: 10, 6
- Pyruvate metabolism: 9, 10
- Aromatic Compound degradation: 9, 1
- Pentose phosphate pathway: 9, 8
- Amino acids and related molecules: 8, 3
- Threonine and Lysine Metabolism: 8, 6
- Murein Biosynthesis: 8, 4
- Folate Metabolism: 6, 3
- Sterol Biosynthesis: 6, 3
- Reactions with no subsystem: 6, 5
- Nucleotides and nucleic acids: 5, 2
- Membrane Lipid Metabolism: 5, 1
- Methylglyoxal Metabolism: 5, 3
- Glycine and Serine Metabolism: 5, 5
- Citric Acid Cycle: 4, 1
- Alanine and Aspartate Metabolism: 4, 3
- Arginine and proline metabolism: 4, 4
- Pyrimidine metabolism: 4, 3
- Galactose metabolism: 3, 4
- Nucleotide Metabolism: 3, 2
- Nucleotides: 3, 1
- Cysteine Metabolism: 3, 5
- Starch metabolism: 3, 2
- Oxidative Phosphorylation: 3, 3
- Nitrogen metabolism: 3, 1
- TCA cycle: 2, 2
- ATP-driven transport: 2, 5
- Alternate Carbon and Nitrogen source, Amines and Polyamines Metabolism: 2, 1
- Secondary transporters: 2, 1
- Purine metabolism: 2, 1
- Energy Metabolism: 2, 0
- NAD Metabolism: 2, 3
- Biomass and maintenance functions: 2, 3
- Amino Acid Metabolism: 2, 3
- Anaplerotic Reactions: 2, 2
- Aromatic Compounds Degradation, B Ketoadipate pathway: 1, 0
- Benzoate degradation: 1, 1
- IMP Biosynthesis: 1, 1
- Stickland Reaction: 1, 0
- Ubiquinone Biosynthesis: 1, 0
- Sulfur metabolism: 1, 0
- Carbohydrates and related molecules: 1, 1
- ARG transport: 1, 0
- Other Amino Acid Metabolism: 1, 1
- Other function: 1, 1
- Glutamate metabolism: 1, 1
- Glycogen Metabolism: 1, 1
- Glutathione metabolism: 1, 1
- Butanoate metabolism: 1, 0
- Tyrosine, Tryptophan, and Phenylalanine Metabolism: 1, 0
- Starch and sucrose metabolism: 1, 2
- 1 2 Propanediol Catabolism: 1, 0
- Folate biosynthesis: 1, 0
- Fatty Acid Metabolism: 1, 0
- Histidine metabolism: 1, 1
- Pentose and glucuronate interconversions: 1, 0
- Alanine, aspartate and glutamate metabolism: 1, 0
- Cofactor and Prosthetic Group Metabolism: 1, 2
- Valine, leucine, and isoleucine metabolism: 1, 1
- Tryptophan metabolism: 1, 1

Biomass reaction Biomass reaction: 0.000215957 10-Formyltetrahydrofolate + 0.497466 L-Alanine + 0.000215957 S-Adenosyl-L-methionine + 0.286451 L-Arginine + 0.233442 L-Asparagine + 0.233442 L-Aspartate + 52.4155 ATP + 0.00504062 Calcium + 0.00504062 Chloride + 0.000557809 Coenzyme A + 9.68419e-05 Co2+ + 0.129292 CTP + 0.000686609 Cu2+ + 0.0886878 L-Cysteine + 0.0253397 DATP + 0.0261638 DCTP + 0.0261638 DGTP + 0.0253397 DTTP + 0.000215957 Flavin adenine dinucleotide oxidized + 0.00650293 Fe2+ + 0.00756142 Fe3+ + 0.254849 L-Glutamine + 0.254849 L-Glutamate + 0.59329 Glycine + 0.208303 GTP + 47.0666 H2O + 0.0917461 L-Histidine + 0.281354 L-Isoleucine + 0.189029 Potassium + 0.436303 L-Leucine + 0.332324 L-Lysine + 0.148832 L-Methionine + 0.00840103 Magnesium + 0.000215957 5,10-Methylenetetrahydrofolate + 0.000669178 Mn2+ + 9.68419e-05 Menaquinol 8 + 0.00177318 Nicotinamide adenine dinucleotide + 0.000432883 Nicotinamide adenine dinucleotide phosphate + 0.179414 L-Phenylalanine + 0.214074 L-Proline + 0.000215957 Pyridoxal 5'-phosphate + 0.000215957 Riboflavin + 0.208977 L-Serine + 0.004201 Sulfate + 0.000215957 5,6,7,8-Tetrahydrofolate + 0.000215957 Thiamine diphosphate + 0.245675 L-Threonine + 0.0550478 L-Tryptophan + 0.133541 L-Tyrosine + 0.0968419 Undecaprenyl-diphospho-N-acetylmuramoyl-(N-acetylglucosamine)-L-ala-D-glu-meso-2,6-diaminopimeloyl-D-ala-D-ala + 0.139553 UTP + 0.409798 L-Valine + 0.000330231 Zinc => 52.2462 ADP + 52.2462 H+ + 52.242 Phosphate + 0.749462 Diphosphate